A KEGG organism pathway
Organism: Streptomyces qaidamensis (Prokaryotes > Bacteria > Actinomycetota > Streptomyces)
Derived from the reference map by orthology, which does not show that the pathway is active here.

Reaction sequence 1 (genes listed for only part of it)
(1) Sulfur-carrier protein => Adenylyl-[sulfur-carrier protein]. Reaction R07459. No gene is listed for this step.
(2) Adenylyl-[sulfur-carrier protein] => Thiocarboxy-[sulfur-carrier protein]. Reaction R07461. No gene is listed for this step.
(3) New starting compound: Glycine => Iminoglycine. Glycine + Oxygen <=> Iminoglycine + Hydrogen peroxide (R07463, EC 1.4.3.19). Catalysed by glycine oxidase: A4E84_10890.
(4) 1-Deoxy-D-xylulose 5-phosphate + Iminoglycine + Thiocarboxy-[sulfur-carrier protein] => 2-[(2R,5Z)-2-Carboxy-4-methylthiazol-5(2H)-ylidene]ethyl phosphate. 1-Deoxy-D-xylulose 5-phosphate + Iminoglycine + Thiocarboxy-[sulfur-carrier protein] <=> 2-[(2R,5Z)-2-Carboxy-4-methylthiazol-5(2H)-ylidene]ethyl phosphate + Sulfur-carrier protein + 2 H2O (R10247, EC 2.8.1.10). Catalysed by thiazole synthase: A4E84_10900.
(5) 2-[(2R,5Z)-2-Carboxy-4-methylthiazol-5(2H)-ylidene]ethyl phosphate => 2-(2-Carboxy-4-methylthiazol-5-yl)ethyl phosphate. Reaction R09977. No gene is listed for this step.
(6) New starting compound: Aminoimidazole ribotide => 4-Amino-2-methyl-5-(phosphooxymethyl)pyrimidine. Aminoimidazole ribotide + S-Adenosyl-L-methionine <=> 4-Amino-2-methyl-5-(phosphooxymethyl)pyrimidine + 5'-Deoxyadenosine + L-Methionine + Formate + CO (R03472, EC 4.1.99.17). Catalysed by phosphomethylpyrimidine synthase: A4E84_19820.
(7) 4-Amino-2-methyl-5-(phosphooxymethyl)pyrimidine => 4-Amino-5-hydroxymethyl-2-methylpyrimidine diphosphate. ATP + 4-Amino-2-methyl-5-(phosphooxymethyl)pyrimidine <=> ADP + 4-Amino-5-hydroxymethyl-2-methylpyrimidine diphosphate (R04509, EC 2.7.4.7). Catalysed by hydroxymethylpyrimidine/phosphomethylpyrimidine kinase: A4E84_28510.
(8) 4-Amino-5-hydroxymethyl-2-methylpyrimidine diphosphate + 2-(2-Carboxy-4-methylthiazol-5-yl)ethyl phosphate => Thiamin monophosphate. 4-Amino-5-hydroxymethyl-2-methylpyrimidine diphosphate + 2-(2-Carboxy-4-methylthiazol-5-yl)ethyl phosphate <=> Thiamin monophosphate + Diphosphate + CO2 (R10712, EC 2.5.1.3). Catalysed by thiamine-phosphate pyrophosphorylase: A4E84_10870.
(9) Thiamin monophosphate => Thiamin diphosphate. ATP + Thiamin monophosphate <=> ADP + Thiamin diphosphate (R00617, EC 2.7.4.16). Catalysed by thiamine-monophosphate kinase: A4E84_28505.

Reaction sequence 2 (genes listed for only part of it)
(1) 5-(2-Hydroxyethyl)-4-methylthiazole => 4-Methyl-5-(2-phosphooxyethyl)thiazole. Reaction R04448. No gene is listed for this step.
(2) New starting compound: 4-Amino-5-hydroxymethyl-2-methylpyrimidine => 4-Amino-2-methyl-5-(phosphooxymethyl)pyrimidine. ATP + 4-Amino-5-hydroxymethyl-2-methylpyrimidine <=> ADP + 4-Amino-2-methyl-5-(phosphooxymethyl)pyrimidine (R03471, EC 2.7.1.49). Catalysed by hydroxymethylpyrimidine/phosphomethylpyrimidine kinase: A4E84_28510.
(3) 4-Amino-2-methyl-5-(phosphooxymethyl)pyrimidine => 4-Amino-5-hydroxymethyl-2-methylpyrimidine diphosphate. Reaction R04509 (A4E84_28510), as in step 7 of reaction sequence 1.
(4) 4-Amino-5-hydroxymethyl-2-methylpyrimidine diphosphate + 4-Methyl-5-(2-phosphooxyethyl)thiazole => Thiamin monophosphate. 4-Amino-5-hydroxymethyl-2-methylpyrimidine diphosphate + 4-Methyl-5-(2-phosphooxyethyl)thiazole <=> Diphosphate + Thiamin monophosphate (R03223, EC 2.5.1.3). Catalysed by thiamine-phosphate pyrophosphorylase: A4E84_10870.

Further reactions
- Thiamin monophosphate => Thiamine. Thiamin monophosphate + H2O <=> Thiamine + Orthophosphate (R02135, EC 3.1.3.100). Catalysed by ribosome biogenesis GTPase / thiamine phosphate phosphatase: A4E84_26755, A4E84_31710.
- Thiamin diphosphate => Thiamin monophosphate. Thiamin diphosphate + H2O <=> Thiamin monophosphate + Orthophosphate (R00615, EC 3.6.1.-). Catalysed by ribosome biogenesis GTPase / thiamine phosphate phosphatase: A4E84_26755, A4E84_31710.
- Thiamin diphosphate => Thiamin triphosphate. Thiamin diphosphate + ADP <=> Thiamin triphosphate + AMP (R11319, EC 2.7.4.3). Catalysed by adenylate kinase: A4E84_24365.
- D-Glyceraldehyde 3-phosphate + Pyruvate => 1-Deoxy-D-xylulose 5-phosphate. Pyruvate + D-Glyceraldehyde 3-phosphate <=> 1-Deoxy-D-xylulose 5-phosphate + CO2 (R05636, EC 2.2.1.7). Catalysed by 1-deoxy-D-xylulose-5-phosphate synthase: A4E84_30835, A4E84_34790.
- [Enzyme]-cysteine + L-Cysteine => [Enzyme]-S-sulfanylcysteine. [Enzyme]-cysteine + L-Cysteine <=> [Enzyme]-S-sulfanylcysteine + L-Alanine (R07460, EC 2.8.1.7). Catalysed by cysteine desulfurase: A4E84_11145, A4E84_28050.

Name of this pathway: Thiamine metabolism - Streptomyces qaidamensis
KEGG pathway stsi00730
Class: Metabolism > Metabolism of cofactors and vitamins
